Myo-inositol biosynthesis in Microbotryum lychnidis-dioicae p1A1 Lamole

Class: Polyol metabolism. Proteins placed by automatic annotation (unreviewed entries).

Sub-pathway: myo-inositol from D-glucose 6-phosphate
Step 1 of 2: inositol-3-phosphate synthase (EC 5.5.1.4). Genes: MVLG_05229 (U5HDL8)
  D-glucose 6-phosphate = 1D-myo-inositol 3-phosphate [RHEA:10716]
Step 2 of 2: inositol-phosphate phosphatase (EC 3.1.3.25). Genes: MVLG_06480 (U5HHE7)
  a myo-inositol phosphate + H2O = myo-inositol + phosphate [RHEA:24056]
